Organism: Rattus norvegicus

Ligands in cell-cell communication lists:
- F8: listed by ConnectomeDB2025; inferred from the human pair; PMID 15946216, 34407556

Receptor: Asgr2
Protein name: Asialoglycoprotein receptor 2